Nitrotoluene degradation - Micromonospora sp. HM134
KEGG pathway mich00633
Organism: Micromonospora sp. HM134 (Prokaryotes > Bacteria > Actinomycetota > Micromonospora)
Genes are placed on KEGG's reference pathway by orthology. The organism may not use every step.
Class: Metabolism > Xenobiotics biodegradation and metabolism

Reactions:
  Trinitrotoluene => 4-Hydroxylamino-2,6-dinitrotoluene. Trinitrotoluene + 2 NADPH + 2 H+ <=> 4-Hydroxylamino-2,6-dinitrotoluene + 2 NADP+ + H2O (R08014, EC 1.-.-.-). Catalysed by N-ethylmaleimide reductase: FJK98_14520.
  Trinitrotoluene => 4-Hydroxylamino-2,6-dinitrotoluene. Trinitrotoluene + 2 NADH + 2 H+ <=> 4-Hydroxylamino-2,6-dinitrotoluene + 2 NAD+ + H2O (R08017, EC 1.-.-.-). Catalysed by N-ethylmaleimide reductase: FJK98_14520.
  Trinitrotoluene => 2-Hydroxylamino-4,6-dinitrotoluene. Trinitrotoluene + 2 NADH + 2 H+ <=> 2-Hydroxylamino-4,6-dinitrotoluene + 2 NAD+ + H2O (R08042, EC 1.-.-.-). Catalysed by N-ethylmaleimide reductase: FJK98_14520.
